# Glycerophospholipid metabolism - Chryseobacterium indoltheticum
KEGG pathway cil00564
Organism: Chryseobacterium indoltheticum (Prokaryotes > Bacteria > Bacteroidota > Chryseobacterium)
Genes are placed on KEGG's reference pathway by orthology. The organism may not use every step.
Class: Metabolism > Lipid metabolism

## Phosphatidylethanolamine (PE) biosynthesis, PA => PS => PE (module M00093, complete in this genome)
Step 1: Phosphatidate => CDP-diacylglycerol. CTP + Phosphatidate <=> Diphosphate + CDP-diacylglycerol (R01799, EC 2.7.7.41). Catalysed by phosphatidate cytidylyltransferase: EG358_02775.
Step 2: CDP-diacylglycerol => Phosphatidylserine. CDP-diacylglycerol + L-Serine <=> CMP + Phosphatidylserine (R01800, EC 2.7.8.8). Catalysed by CDP-diacylglycerol---serine O-phosphatidyltransferase: EG358_17445.
Step 3: Phosphatidylserine => Phosphatidylethanolamine. Phosphatidylserine <=> Phosphatidylethanolamine + CO2 (R02055, EC 4.1.1.65). Catalysed by phosphatidylserine decarboxylase: EG358_02780.

## Further reactions
- sn-Glycero-3-phosphocholine => sn-Glycerol 3-phosphate + Choline. sn-Glycero-3-phosphocholine + H2O <=> Choline + sn-Glycerol 3-phosphate (R01030, EC 3.1.4.46). Catalysed by glycerophosphoryl diester phosphodiesterase: EG358_07660.
- sn-Glycerol 3-phosphate <=> Glycerone phosphate. sn-Glycerol 3-phosphate + NAD+ <=> Glycerone phosphate + NADH + H+ (R00842, EC 1.1.1.94). Catalysed by glycerol-3-phosphate dehydrogenase (NAD(P)+): EG358_05455.
- 1-Acyl-sn-glycerol 3-phosphate => Phosphatidate. Phosphatidate + CoA <=> 1-Acyl-sn-glycerol 3-phosphate + Acyl-CoA (R02241, EC 2.3.1.51). Catalysed by 1-acyl-sn-glycerol-3-phosphate acyltransferase: EG358_18255.
- sn-Glycerol 3-phosphate <=> Glycerone phosphate. sn-Glycerol 3-phosphate + NADP+ <=> Glycerone phosphate + NADPH + H+ (R00844, EC 1.1.1.94). Catalysed by glycerol-3-phosphate dehydrogenase (NAD(P)+): EG358_05455.
- sn-Glycerol 3-phosphate => CDP-glycerol. CTP + sn-Glycerol 3-phosphate <=> Diphosphate + CDP-glycerol (R00856, EC 2.7.7.39). Catalysed by glycerol-3-phosphate cytidylyltransferase: EG358_10630.
- sn-Glycero-3-phosphoethanolamine => Ethanolamine + sn-Glycerol 3-phosphate. sn-Glycero-3-phosphoethanolamine + H2O <=> Ethanolamine + sn-Glycerol 3-phosphate (R01470, EC 3.1.4.46). Catalysed by glycerophosphoryl diester phosphodiesterase: EG358_07660.
- CDP-diacylglycerol => Phosphatidylglycerophosphate. CDP-diacylglycerol + sn-Glycerol 3-phosphate <=> CMP + Phosphatidylglycerophosphate (R01801, EC 2.7.8.5). Catalysed by CDP-diacylglycerol---glycerol-3-phosphate 3-phosphatidyltransferase: EG358_16570.

## Modules complete in this genome
- Phosphatidylethanolamine (PE) biosynthesis, PA => PS => PE (M00093)
